AGORA2 Lachnospiraceae nov ERR2221278: Glycine, serine, alanine, and threonine metabolism
Organism: Lachnospiraceae nov ERR2221278
18 reactions and 32 genes.
Reactions are grouped by the subsystem they have in other AGORA2 strains.

- L-aspartate + ATP => 4-Phospho-L-aspartate + ADP in the cytoplasm. aspartate kinase, irreversible, encoded by ERR2221278.contigs.RAST.CDS.3929 or ERR2221278.contigs.RAST.CDS.158.
- L-Aspartate 4-semialdehyde + Nicotinamide adenine dinucleotide phosphate + hydrogenphosphate <=> 4-Phospho-L-aspartate + proton + Nicotinamide adenine dinucleotide phosphate - reduced in the cytoplasm. aspartate-semialdehyde dehydrogenase (EC 1.2.1.11), encoded by ERR2221278.contigs.RAST.CDS.2784.
- Choline sulfate + Water => Choline + proton + sulfate in the cytoplasm. Choline sulfate sulfohydrolase (EC 3.1.6.6), encoded by ERR2221278.contigs.RAST.CDS.274 or ERR2221278.contigs.RAST.CDS.4823 or ERR2221278.contigs.RAST.CDS.2494 or ERR2221278.contigs.RAST.CDS.2762.
- O2 + D-proline => 1-pyrroline-2-carboxylate + Hydrogen peroxide + proton in the cytoplasm. pro-D[c]:oxygen oxidoreductase (deaminating) (EC 1.4.3.3), encoded by ERR2221278.contigs.RAST.CDS.2665.
- L-serine + 5,6,7,8-Tetrahydrofolate <=> Glycine + Water + 5,10-Methylenetetrahydrofolate in the cytoplasm. Glycine Hydroxymethyltransferase, Reversible (EC 2.1.2.1), encoded by ERR2221278.contigs.RAST.CDS.4376.
- Glycine + proton + Lipoylprotein => S-Aminomethyldihydrolipoylprotein + Carbon dioxide in the cytoplasm. glycine-cleavage complex (EC 1.4.4.2), encoded by ERR2221278.contigs.RAST.CDS.327 or ERR2221278.contigs.RAST.CDS.328.
- S-Aminomethyldihydrolipoylprotein + 5,6,7,8-Tetrahydrofolate => Dihydrolipolprotein + 5,10-Methylenetetrahydrofolate + Ammonium in the cytoplasm. glycine cleavage complex (EC 2.1.2.10), encoded by ERR2221278.contigs.RAST.CDS.330 and ERR2221278.contigs.RAST.CDS.329.
- Dihydrolipolprotein + Nicotinamide adenine dinucleotide => proton + Lipoylprotein + Nicotinamide adenine dinucleotide - reduced in the cytoplasm. glycine-cleavage complex (EC 1.8.1.4), encoded by ERR2221278.contigs.RAST.CDS.325 or (unknown gene and ERR2221278.contigs.RAST.CDS.329) or (ERR2221278.contigs.RAST.CDS.328 and ERR2221278.contigs.RAST.CDS.327 and ERR2221278.contigs.RAST.CDS.329).
- Acetyl-CoA + Glycine <=> L-2-amino-3-oxobutanoic acid + Coenzyme A in the cytoplasm. glycine C-acetyltransferase (EC 2.3.1.29), encoded by ERR2221278.contigs.RAST.CDS.5166.
- L-threonine <=> Acetaldehyde + Glycine in the cytoplasm. Threonine Aldolase (EC 4.1.2.5), encoded by ERR2221278.contigs.RAST.CDS.222.
- L-homoserine + Nicotinamide adenine dinucleotide <=> L-Aspartate 4-semialdehyde + proton + Nicotinamide adenine dinucleotide - reduced in the cytoplasm. homoserine dehydrogenase (NADH) (EC 1.1.1.3), encoded by ERR2221278.contigs.RAST.CDS.156.
- L-homoserine + Nicotinamide adenine dinucleotide phosphate <=> L-Aspartate 4-semialdehyde + proton + Nicotinamide adenine dinucleotide phosphate - reduced in the cytoplasm. homoserine dehydrogenase (NADPH) (EC 1.1.1.3), encoded by ERR2221278.contigs.RAST.CDS.156.
- 3-Phospho-D-glycerate + Nicotinamide adenine dinucleotide <=> 3-phosphonatooxypyruvate(3-) + proton + Nicotinamide adenine dinucleotide - reduced in the cytoplasm. 3-Phospho-D-glycerateNAD+ 2-oxidoreductase (EC 1.1.1.95), encoded by ERR2221278.contigs.RAST.CDS.2417 or ERR2221278.contigs.RAST.CDS.2717 or ERR2221278.contigs.RAST.CDS.172 or ERR2221278.contigs.RAST.CDS.5119 or ERR2221278.contigs.RAST.CDS.815 or ERR2221278.contigs.RAST.CDS.4747.
- 3-phosphonatooxypyruvate(3-) + L-glutamate => 2-Oxoglutarate + O-Phospho-L-serine in the cytoplasm. Phosphoserine Transaminase (EC 2.6.1.52), encoded by ERR2221278.contigs.RAST.CDS.814.
- D-serine => Ammonium + Pyruvate in the cytoplasm. d_Serine deaminase (EC 4.3.1.18), encoded by ERR2221278.contigs.RAST.CDS.988.
- Water + O-phosphonato-L-homoserine(2-) => hydrogenphosphate + L-threonine in the cytoplasm. Threonine Synthase (EC 4.2.3.1), encoded by ERR2221278.contigs.RAST.CDS.2829 or ERR2221278.contigs.RAST.CDS.2954.
- Nicotinamide adenine dinucleotide + L-threonine => L-2-amino-3-oxobutanoic acid + proton + Nicotinamide adenine dinucleotide - reduced in the cytoplasm. L-threonine dehydrogenase (EC 1.1.1.103), encoded by ERR2221278.contigs.RAST.CDS.5165 or ERR2221278.contigs.RAST.CDS.3799 or ERR2221278.contigs.RAST.CDS.33 or ERR2221278.contigs.RAST.CDS.2225.
- L-threonine => 2-Oxobutanoate + Ammonium in the cytoplasm. L-Threonine Deaminase (EC 4.3.1.19), encoded by ERR2221278.contigs.RAST.CDS.3806.